2-deoxy-D-ribose 1-phosphate degradation in Intestinimonas butyriciproducens

Class: Carbohydrate degradation. Proteins placed by automatic annotation (unreviewed entries).

Sub-pathway: D-glyceraldehyde 3-phosphate and acetaldehyde from 2-deoxy-alpha-D-ribose 1-phosphate
Step 2 of 2: deoxyribose-phosphate aldolase (EC 4.1.2.4). Genes: deoC (IB211_01750c, A0A0S2W460)
  2-deoxy-D-ribose 5-phosphate = D-glyceraldehyde 3-phosphate + acetaldehyde [RHEA:12821]
